Glycosylphosphatidylinositol-anchor biosynthesis in Fischerella thermalis JSC-11

Class: Glycolipid biosynthesis. Proteins placed by automatic annotation (unreviewed entries).

Other members. Genes: FJSC11DRAFT_1488 (G6FRJ1), FJSC11DRAFT_1492 (G6FRJ5)
